Nitrate reduction (assimilation) in Sphingobium boeckii

Class: Nitrogen metabolism. Proteins placed by automatic annotation (unreviewed entries).

Other members. Genes: FHS49_001386 (A0A7W9AGY0)
